A KEGG organism pathway
Organism: Podospora pseudoanserina (Eukaryotes > Fungi > Ascomycetes > Sordariomycetes)
Genes are placed on KEGG's reference pathway by orthology. The organism may not use every step.

Reactions
- GM2 => GM3. GM2 + H2O <=> GM3 + N-Acetyl-D-galactosamine (R06004, EC 3.2.1.52). Catalysed by hexosaminidase: NAG1_1 (QC764_109530).

Other genes on the map
- QC764_119840: hypothetical protein [K03372; EC 2.3.1.-]

This pathway is Glycosphingolipid biosynthesis - ganglio series - Podospora pseudoanserina.
KEGG pathway ppsa00604
Class: Metabolism > Glycan biosynthesis and metabolism
